One subsystem of AGORA2 Terrisporobacter mayombei ERR2221147, a genome-scale metabolic model of Terrisporobacter mayombei ERR2221147, version 2.01: 7 reactions and 13 genes.

1. 6-phospho-beta-galactosidase, EC 3.2.1.85
   H2O + Lactose 6-phosphate <-> 6-Phospho-D-galactose + beta D-glucose  (cytosol)
   Genes: ERR2221147.contigs.RAST.CDS.2247

2. UTP-Glucose-1-Phosphate Uridylyltransferase, EC 2.7.7.9
   D-Glucose 1-phosphate + H+ + UTP <-> Diphosphate + UDPglucose  (cytosol)
   Genes: ERR2221147.contigs.RAST.CDS.1538 or ERR2221147.contigs.RAST.CDS.2013

3. UDPglucose 4-Epimerase, EC 5.1.3.2
   UDPglucose <-> UDP-D-galactose(2-)  (cytosol)
   Genes: ERR2221147.contigs.RAST.CDS.2617 or ERR2221147.contigs.RAST.CDS.2192 or ERR2221147.contigs.RAST.CDS.2014

4. Galactose-1-Phosphate Uridylyltransferase, EC 2.7.7.10, 2.7.7.64
   D-galactopyranose 1-phosphate + H+ + UTP <-> Diphosphate + UDP-D-galactose(2-)  (cytosol)
   Genes: ERR2221147.contigs.RAST.CDS.2618 or ERR2221147.contigs.RAST.CDS.3374

5. b-galactosidase, EC 3.2.1.23
   H2O + Lactose -> D-Galactose + D-glucose  (cytosol)
   Genes: ERR2221147.contigs.RAST.CDS.2607 or ERR2221147.contigs.RAST.CDS.901

6. Galactokinase, EC 2.7.1.6
   ATP + D-Galactose -> ADP + D-galactopyranose 1-phosphate + H+  (cytosol)
   Genes: ERR2221147.contigs.RAST.CDS.2616

7. Tagatose-bisphosphate aldolase, EC 4.1.2.40
   D-Tagatose 1,6-biphosphate <-> Dihydroxyacetone phosphate + Glyceraldehyde 3-phosphate  (cytosol)
   Genes: ERR2221147.contigs.RAST.CDS.1653 or ERR2221147.contigs.RAST.CDS.445

Subsystem: Galactose metabolism